Pathway: Nitrogen metabolism - Selenomonas sp. oral taxon 920
KEGG pathway selt00910
Organism: Selenomonas sp. oral taxon 920 (Prokaryotes > Bacteria > other Bacillota > Selenomonas)
Genes are placed on KEGG's reference pathway by orthology. The organism may not use every step.
Class: Metabolism > Energy metabolism

The biological process of the nitrogen cycle is a complex interplay among different microorganisms catalyzing different reactions, where nitrogen is found in various oxidation states ranging from +5 in nitrate to -3 in ammonia. The core nitrogen cycle involves four reduction pathways and two oxidation pathways. Nitrogen fixation is the process of reducing atmospheric molecular nitrogen to ammonia, a biologically useful reduced form incorporated into amino acids and other vital compounds. The ability of fixing atmospheric nitrogen by the nitrogenase enzyme complex is present in restricted prokaryotes (diazotrophs). The other reduction pathways are assimilatory nitrate reduction and dissimilatory nitrate reduction both for conversion to ammonia, and denitrification. Denitrification is a respiration in which nitrate or nitrite is reduced as a terminal electron acceptor under low oxygen or anoxic conditions, producing gaseous nitrogen compounds (N2, NO and N2O) to the atmosphere. The two oxidation pathways are nitrification and anaerobic ammonium oxidation (anammox). Nitrification is the oxidation of ammonia (NH3) with oxygen into nitrite followed by the oxidation of nitrite into nitrate. The first step is performed by ammonia-oxidizing microorganisms (e.g., Nitrosomonas and Nitrosococcus) and the second step by nitrite-oxidizing microorganisms (e.g., Nitrobacter). Anammox is a biochemical process of oxidizing ammonium (NH4+) into dinitrogen gas (N2) using nitrite as an electron acceptor. It occurs in the anammoxosome, a membrane bound compartment inside the cytoplasm, of anammox bacteria (e.g., Planctomycetes).

Dissimilatory nitrate reduction, nitrate => ammonia (module M00530, complete in this genome)
1. Nitrate => Nitrite. Nitrite + Acceptor + H2O <=> Nitrate + Reduced acceptor (R00798, EC 1.7.99.-). Catalysed by nitrate reductase / nitrite oxidoreductase, alpha subunit: BCS37_10530; nitrate reductase / nitrite oxidoreductase, beta subunit: BCS37_10525; nitrate reductase gamma subunit: BCS37_10515. Alternatively: Nitrate + Hydroquinone <=> Nitrite + Quinone + H2O (R09497, EC 1.7.5.1). Catalysed by nitrate reductase / nitrite oxidoreductase, alpha subunit: BCS37_10530; nitrate reductase / nitrite oxidoreductase, beta subunit: BCS37_10525; nitrate reductase gamma subunit: BCS37_10515.
2. Nitrite => Ammonia. Ammonia + 2 H2O + 6 Ferricytochrome c <=> Nitrite + 6 Ferrocytochrome c + 6 H+ (R05712, EC 1.7.2.2). Catalysed by nitrite reductase (cytochrome c-552): BCS37_07445; cytochrome c nitrite reductase small subunit: BCS37_07450.

Further reactions
- Nitrogen => Ammonia. 16 ATP + Nitrogen + 8 Reduced ferredoxin + 8 H+ + 16 H2O <=> 16 Orthophosphate + 16 ADP + 8 Oxidized ferredoxin + 2 Ammonia + Hydrogen (R05185, EC 1.18.6.1). Catalysed by nitrogenase molybdenum-iron protein alpha chain: BCS37_03905; nitrogenase iron protein NifH: BCS37_03900, BCS37_06990.
- Ammonia => L-Glutamine. ATP + L-Glutamate + Ammonia <=> ADP + Orthophosphate + L-Glutamine (R00253, EC 6.3.1.2). Catalysed by glutamine synthetase: BCS37_07560.
- L-Glutamate <=> Ammonia. L-Glutamate + NADP+ + H2O <=> 2-Oxoglutarate + Ammonia + NADPH + H+ (R00248, EC 1.4.1.13, 1.4.1.4). Catalysed by glutamate dehydrogenase (NADP+): BCS37_06010; glutamate synthase (NADPH) small chain: BCS37_07395.
- L-Glutamine => L-Glutamate. 2 L-Glutamate + NADP+ <=> L-Glutamine + 2-Oxoglutarate + NADPH + H+ (R00114, EC 1.4.1.13). Catalysed by glutamate synthase (NADPH) small chain: BCS37_07395.
- CO2 => HCO3-. HCO3- + H+ <=> CO2 + H2O (R10092, EC 4.2.1.1). Catalysed by carbonic anhydrase: BCS37_08795.
- Hydroxylamine => Ammonia. Ammonia + NAD+ + H2O <=> Hydroxylamine + NADH + H+ (R00143, EC 1.7.99.1). Catalysed by hydroxylamine reductase: BCS37_08195.
- 2-Nitropropane => Nitrite. Ethylnitronate + Oxygen + Reduced FMN <=> Acetaldehyde + Nitrite + FMN + H2O (R00025, EC 1.13.12.16). Catalysed by nitronate monooxygenase: BCS37_06825.

Other genes on the map
- BCS37_03215: nitrate/nitrite transporter [K02575]

Compounds on the reference map, across all species
Oxygen; CO2; Ammonia; L-Glutamate; Formate; L-Glutamine; Nitrite; Carbamoyl phosphate; Hydroxylamine; Nitrate; HCO3-; Formamide; Nitric oxide; Nitrogen; Nitrile; Nitrous oxide; Cyanate; Carbamate; Hydrazine; Nitroalkane

Modules complete in this genome
- Dissimilatory nitrate reduction, nitrate => ammonia (M00530)

Related pathways
- Arginine biosynthesis; Alanine, aspartate and glutamate metabolism; Cyanoamino acid metabolism; Glyoxylate and dicarboxylate metabolism; Methane metabolism; Other carbon fixation pathways
